Methylglyoxal degradation in Pseudaminobacter salicylatoxidans

Class: Secondary metabolite metabolism. Proteins placed by automatic annotation (unreviewed entries).

Sub-pathway: (R)-lactate from methylglyoxal
Step 2 of 2: hydroxyacylglutathione hydrolase (EC 3.1.2.6). Genes: gloB (C7441_104111, A0A316CRL5)
  an S-(2-hydroxyacyl)glutathione + H2O = a 2-hydroxy carboxylate + glutathione + H(+) [RHEA:21864]

Not placed at a step:
Other members. Genes: C7441_11580 (A0A316C0B3)
